Organism: Formosa sediminum. Proteins placed by automatic annotation (unreviewed entries).

Sub-pathway: (S)-malate from fumarate
Step 1 of 1: fumarate hydratase (EC 4.2.1.2). Genes: fumC (FNB79_14125, A0A516GUK3)
  (S)-malate = fumarate + H2O [RHEA:12460]

Sub-pathway: isocitrate from oxaloacetate
Step 1 of 2: citrate synthase (unknown stereospecificity) (EC 2.3.3.16); citrate (Si)-synthase (EC 2.3.3.1). Genes: FNB79_07475 (A0A516GQM7)
  oxaloacetate + acetyl-CoA + H2O = citrate + CoA + H(+) [RHEA:16845]
Step 2 of 2: aconitate hydratase (EC 4.2.1.3). Genes: FNB79_09230 (A0A516GRK7)
  citrate = D-threo-isocitrate [RHEA:10336]

Sub-pathway: succinate from succinyl-CoA (ligase route)
Step 1 of 1: succinate--CoA ligase (ADP-forming) (EC 6.2.1.5); succinate--CoA ligase (GDP-forming) (EC 6.2.1.4). Genes: sucC (FNB79_08075, A0A516GR23), sucD (FNB79_13840, A0A516GU31)
  succinate + ATP + CoA = succinyl-CoA + ADP + phosphate [RHEA:17661]
  GTP + succinate + CoA = succinyl-CoA + GDP + phosphate [RHEA:22120]

Pathway: tricarboxylic acid cycle (carbohydrate metabolism) in Formosa sediminum.
